Clusters of the STRING functional association network
Organism: Chara braunii

U6 snRNP, and U6 snRNA binding: CBR_g44339, CBR_g723, CBR_g23546, LSM4, LSM8
Mixed, incl. snoRNA splicing, and Spp2/MOS2, G-patch domain: CBR_g34282, CBR_g34283, CBR_g54973, CBR_g2939, CBR_g12236, CBR_g26342, CBR_g45280, CBR_g49220
Mixed, incl. Protein peptidyl-prolyl isomerization, and Cyclophilin-RNA interacting protein: CBR_g3462, CBR_g38940, CBR_g55007, CBR_g57849, CBR_g877, CBR_g2917, CBR_g2919, CBR_g2920, CBR_g3730, CBR_g4136, CBR_g6328, CBR_g6581, CBR_g10936, CBR_g12030, CBR_g16983, CBR_g17902, CBR_g18686, CBR_g23342, CBR_g26049, CBR_g28640, CBR_g28897, CBR_g29554, CBR_g29722, CBR_g30933, CBR_g31024, CBR_g31423, CBR_g31965, CBR_g41119, CBR_g42136, CBR_g44544, CBR_g45485, CBR_g45752, CBR_g47091, CBR_g48233, CBR_g50125, CBR_g54768, CBR_g57132
Mixed, incl. Cyclophilin type peptidyl-prolyl cis-trans isomerase/CLD, and STING mediated induction of host immune responses: CBR_g3462, CBR_g38940, CBR_g55007, CBR_g877, CBR_g2917, CBR_g2919, CBR_g2920, CBR_g3730, CBR_g4136, CBR_g6328, CBR_g10936, CBR_g12030, CBR_g17902, CBR_g18686, CBR_g23342, CBR_g26049, CBR_g28640, CBR_g28897, CBR_g29554, CBR_g29722, CBR_g31423, CBR_g31965, CBR_g44544, CBR_g45485, CBR_g45752, CBR_g47091, CBR_g48233, CBR_g50125, CBR_g54768
Mixed, incl. STING mediated induction of host immune responses, and Nuclear speckle splicing regulatory protein 1, N-terminal: CBR_g3462, CBR_g38940, CBR_g2917, CBR_g2919, CBR_g3730, CBR_g4136, CBR_g6328, CBR_g10936, CBR_g17902, CBR_g23342, CBR_g28897, CBR_g29554, CBR_g31423, CBR_g44544, CBR_g45752, CBR_g47091, CBR_g48233, CBR_g50125, CBR_g54768
Mixed, incl. STING mediated induction of host immune responses, and Negative regulation of transferase activity: CBR_g3462, CBR_g38940, CBR_g3730, CBR_g4136, CBR_g10936, CBR_g17902, CBR_g23342, CBR_g28897, CBR_g29554, CBR_g44544, CBR_g47091, CBR_g50125, CBR_g54768
Mixed, incl. Nucleolar chromatin, and Pre-mRNA-splicing factor SLU7: CBR_g4136, CBR_g28897, CBR_g44544, CBR_g50125, CBR_g54768
STING mediated induction of host immune responses, and SDE2-like, C-terminal domain: CBR_g38940, CBR_g3730, CBR_g17902, CBR_g23342, CBR_g29554
Cyclophilin type peptidyl-prolyl cis-trans isomerase/CLD, and Nitric oxide synthase-interacting protein: CBR_g55007, CBR_g877, CBR_g2920, CBR_g12030, CBR_g18686, CBR_g26049, CBR_g28640, CBR_g29722, CBR_g31965, CBR_g45485
Ubiquitin-ubiquitin ligase activity, and Regulation of reactive oxygen species biosynthetic process: CBR_g12030, CBR_g18686, CBR_g26049, CBR_g28640, CBR_g31965
Mixed, incl. Cwf19-like protein, and Inactive poly [ADP-ribose] polymerase RCD1/SRO1-5: CBR_g57849, CBR_g16983, CBR_g30933, CBR_g41119, CBR_g42136, CBR_g57132
Mixed, incl. Glycine rich nucleic binding domain, and TatSF1-like: CBR_g38380, CBR_g21811, CBR_g48317, CBR_g50354, CBR_g937, CBR_g10914, CBR_g12733, CBR_g19604, CBR_g19876, CBR_g20284, CBR_g23852, CBR_g32042, CBR_g35011, CBR_g39443, CBR_g46838, CBR_g48434, CBR_g50472, CBR_g55764
Mixed, incl. U2-type post-mRNA release spliceosomal complex, and DEAD-box helicase, OB fold: CBR_g38380, CBR_g21811, CBR_g48317, CBR_g50354, CBR_g937, CBR_g10914, CBR_g12733, CBR_g35011, CBR_g39443, CBR_g46838, CBR_g48434
Mixed, incl. Regulation of ribosome biogenesis, and Domain of unknown function DUF4217: CBR_g38380, CBR_g937, CBR_g10914, CBR_g35011, CBR_g39443
Mixed, incl. DEx/H-box helicases activate type I IFN and inflammatory cytokines production, and TatSF1-like: CBR_g19604, CBR_g19876, CBR_g20284, CBR_g23852, CBR_g32042, CBR_g55764
RNA recognition motif domain, and Prespliceosome: CBR_g224, CBR_g261, CBR_g38426, CBR_g66684, CBR_g4334, CBR_g16071, CBR_g21780, CBR_g28574, CBR_g28571, CBR_g28575, CBR_g38958, CBR_g39255, CBR_g49492, CBR_g61511, CBR_g84834, CBR_g725, CBR_g860, CBR_g3786, CBR_g4015, CBR_g4062, CBR_g7995, CBR_g8767, CBR_g9098, CBR_g11018, CBR_g12258, CBR_g12769, CBR_g12909, CBR_g12887, CBR_g12931, CBR_g16930, CBR_g17146, CBR_g18868, CBR_g18997, CBR_g19053, CBR_g19666, CBR_g19868, CBR_g28042, CBR_g28817, CBR_g31099, CBR_g34002, CBR_g34152, CBR_g34604, CBR_g36456, CBR_g36466, CBR_g39174, CBR_g39176, CBR_g40343, CBR_g40433, CBR_g40786, CBR_g42164, CBR_g44391, CBR_g42163, CBR_g45271, CBR_g46302, CBR_g50889, CBR_g57503, CBR_g72806
Mixed, incl. Nuclear speck, and Regulation of RNA splicing: CBR_g224, CBR_g261, CBR_g38426, CBR_g66684, CBR_g4334, CBR_g16071, CBR_g21780, CBR_g28574, CBR_g28571, CBR_g28575, CBR_g38958, CBR_g39255, CBR_g49492, CBR_g61511, CBR_g84834, CBR_g725, CBR_g860, CBR_g3786, CBR_g4015, CBR_g4062, CBR_g7995, CBR_g8767, CBR_g9098, CBR_g11018, CBR_g12258, CBR_g12769, CBR_g12909, CBR_g12887, CBR_g12931, CBR_g16930, CBR_g17146, CBR_g18868, CBR_g18997, CBR_g19666, CBR_g19868, CBR_g28042, CBR_g28817, CBR_g31099, CBR_g34152, CBR_g34604, CBR_g36456, CBR_g36466, CBR_g39174, CBR_g39176, CBR_g40433, CBR_g40786, CBR_g42164, CBR_g44391, CBR_g45271, CBR_g46302, CBR_g50889, CBR_g72806
Nuclear speck, and pre-mRNA 3-splice site binding: CBR_g261, CBR_g38426, CBR_g16071, CBR_g21780, CBR_g28574, CBR_g28571, CBR_g28575, CBR_g39255, CBR_g49492, CBR_g61511, CBR_g84834, CBR_g860, CBR_g3786, CBR_g4015, CBR_g4062, CBR_g8767, CBR_g9098, CBR_g12258, CBR_g12769, CBR_g12909, CBR_g12887, CBR_g12931, CBR_g18868, CBR_g19666, CBR_g19868, CBR_g28042, CBR_g28817, CBR_g31099, CBR_g34604, CBR_g36456, CBR_g36466, CBR_g39174, CBR_g39176, CBR_g40433, CBR_g40786, CBR_g45271, CBR_g46302, CBR_g72806
U2AF complex, and Nuclear speck: CBR_g38426, CBR_g21780, CBR_g28574, CBR_g28575, CBR_g39255, CBR_g49492, CBR_g61511, CBR_g860, CBR_g9098, CBR_g12769, CBR_g12909, CBR_g12887, CBR_g18868, CBR_g28042, CBR_g28817, CBR_g31099, CBR_g34604, CBR_g39174, CBR_g39176, CBR_g40433, CBR_g72806
Nuclear speck: CBR_g38426, CBR_g21780, CBR_g28574, CBR_g49492, CBR_g61511, CBR_g860, CBR_g9098, CBR_g12769, CBR_g12909, CBR_g18868, CBR_g28042, CBR_g34604, CBR_g39174, CBR_g39176, CBR_g40433, CBR_g72806
Nuclear speck: CBR_g38426, CBR_g21780, CBR_g49492, CBR_g18868, CBR_g34604, CBR_g39174, CBR_g40433, CBR_g72806
U2AF complex, and RNA Polymerase II Transcription Termination: CBR_g28574, CBR_g860, CBR_g9098, CBR_g12769, CBR_g12909
U1 snRNP, and Splicing factor 1 helix-hairpin domain: CBR_g16071, CBR_g3786, CBR_g8767, CBR_g12258, CBR_g12931, CBR_g19666, CBR_g19868, CBR_g36466, CBR_g40786, CBR_g45271
U1 snRNP, and PWI domain superfamily: CBR_g3786, CBR_g19666, CBR_g19868, CBR_g40786, CBR_g45271
Mostly uncharacterized, incl. PTBP1-like, RNA recognition motif 2, and Regulation of histone H3-K27 trimethylation: CBR_g224, CBR_g66684, CBR_g4334, CBR_g38958, CBR_g725, CBR_g11018, CBR_g16930, CBR_g17146, CBR_g18997, CBR_g44391, CBR_g50889
Mixed, incl. Regulation of histone H3-K27 trimethylation, and Ubiquitin elongating factor core: CBR_g66684, CBR_g4334, CBR_g11018, CBR_g44391, CBR_g50889
Mixed, incl. PTBP1-like, RNA recognition motif 2, and AAA domain: CBR_g38958, CBR_g725, CBR_g16930, CBR_g17146, CBR_g18997
Mixed, incl. Nuclear-transcribed mRNA catabolic process, nonsense-mediated decay, and ISG15 antiviral mechanism: CBR_g150, CBR_g32167, CBR_g38493, CBR_g3358, CBR_g8647, CBR_g19771, CBR_g19808, CBR_g19774, CBR_g28521, CBR_g30781, CBR_g34303, CBR_g38931, CBR_g39626, CBR_g40296, CBR_g41160, CBR_g49959, CBR_g50338, CBR_g53763, CBR_g72678, CBR_g514, CBR_g1137, CBR_g4404, CBR_g4739, CBR_g5711, CBR_g5728, CBR_g6624, CBR_g6620, CBR_g6688, CBR_g8052, CBR_g11173, CBR_g12758, CBR_g18774, CBR_g19299, CBR_g19436, CBR_g21243, CBR_g23054, CBR_g23936, CBR_g26296, CBR_g26297, CBR_g29302, CBR_g31929, CBR_g34346, CBR_g36287, CBR_g36473, CBR_g37151, CBR_g39890, CBR_g40452, CBR_g41513, CBR_g46668, CBR_g47133, CBR_g47986, CBR_g48778, CBR_g50562, CBR_g50691, CBR_g53494, CBR_g53742, CBR_g57658, CBR_g70579
Mixed, incl. ISG15 antiviral mechanism, and mRNA decay by 5 to 3 exoribonuclease: CBR_g150, CBR_g32167, CBR_g3358, CBR_g8647, CBR_g19774, CBR_g30781, CBR_g38931, CBR_g40296, CBR_g41160, CBR_g49959, CBR_g72678, CBR_g1137, CBR_g4739, CBR_g5728, CBR_g6688, CBR_g18774, CBR_g19299, CBR_g21243, CBR_g23054, CBR_g26296, CBR_g26297, CBR_g29302, CBR_g34346, CBR_g36473, CBR_g39890, CBR_g40452, CBR_g47133, CBR_g48778, CBR_g53742, CBR_g57658, CBR_g70579
ISG15 antiviral mechanism, and PABC (PABP) domain: CBR_g32167, CBR_g3358, CBR_g30781, CBR_g40296, CBR_g41160, CBR_g49959, CBR_g72678, CBR_g1137, CBR_g5728, CBR_g18774, CBR_g19299, CBR_g21243, CBR_g26296, CBR_g26297, CBR_g29302, CBR_g40452, CBR_g48778, CBR_g53742, CBR_g57658, CBR_g70579
ISG15 antiviral mechanism, and Polyadenylate-binding protein/Hyperplastic disc protein: CBR_g32167, CBR_g30781, CBR_g40296, CBR_g41160, CBR_g72678, CBR_g19299, CBR_g26296, CBR_g26297, CBR_g40452, CBR_g57658, CBR_g70579
ISG15 antiviral mechanism, and Poly-adenylate binding protein, unique domain: CBR_g32167, CBR_g72678, CBR_g19299, CBR_g57658, CBR_g70579
Mixed, incl. PAN complex, and PABP, RNA recognition motif 2: CBR_g3358, CBR_g49959, CBR_g1137, CBR_g18774, CBR_g21243, CBR_g53742
mRNA decay by 5 to 3 exoribonuclease: CBR_g8647, CBR_g19774, CBR_g38931, CBR_g4739, CBR_g23054, CBR_g34346, CBR_g39890
Mixed, incl. Nuclear-transcribed mRNA catabolic process, nonsense-mediated decay, and PWI domain superfamily: CBR_g38493, CBR_g19771, CBR_g19808, CBR_g28521, CBR_g34303, CBR_g39626, CBR_g50338, CBR_g53763, CBR_g4404, CBR_g5711, CBR_g6624, CBR_g6620, CBR_g8052, CBR_g11173, CBR_g12758, CBR_g19436, CBR_g31929, CBR_g36287, CBR_g37151, CBR_g46668, CBR_g47986, CBR_g50562, CBR_g50691, CBR_g53494
Mixed, incl. Long-day photoperiodism, and Exon-exon junction complex: CBR_g38493, CBR_g19771, CBR_g19808, CBR_g28521, CBR_g34303, CBR_g39626, CBR_g50338, CBR_g4404, CBR_g5711, CBR_g6624, CBR_g8052, CBR_g11173, CBR_g12758, CBR_g19436, CBR_g36287, CBR_g37151, CBR_g46668, CBR_g50691, CBR_g53494
Mixed, incl. Exon-exon junction complex, and Apoptotic execution phase: CBR_g19771, CBR_g28521, CBR_g50338, CBR_g4404, CBR_g5711, CBR_g6624, CBR_g11173, CBR_g12758, CBR_g37151, CBR_g46668
Mixed, incl. Apoptotic execution phase, and ISG15 antiviral mechanism: CBR_g4404, CBR_g5711, CBR_g11173, CBR_g12758, CBR_g37151
Exon-exon junction complex, and Chromatin target of PRMT1 protein, C-terminal: CBR_g19771, CBR_g28521, CBR_g50338, CBR_g6624, CBR_g46668
Long-day photoperiodism: CBR_g38493, CBR_g19808, CBR_g8052, CBR_g19436, CBR_g53494
